A KEGG organism pathway
Organism: Globicephala melas (long-finned pilot whale) (Eukaryotes > Animals > Mammals > Artiodactyla)
Derived from the reference map by orthology, which does not show that the pathway is active here.

[Reactions]
* L-Tyrosine => L-Tyrosyl-tRNA(Tyr). ATP + L-Tyrosine + tRNA(Tyr) <=> AMP + Diphosphate + L-Tyrosyl-tRNA(Tyr) (R02918, EC 6.1.1.1). Catalysed by tyrosyl-tRNA synthetase: YARS2 (115839109), YARS1 (115860670).
* L-Alanine => L-Alanyl-tRNA. ATP + L-Alanine + tRNA(Ala) <=> AMP + Diphosphate + L-Alanyl-tRNA (R03038, EC 6.1.1.7). Catalysed by alanyl-tRNA synthetase: AARS1 (115856827), AARS2 (115860639).
* L-Arginine => L-Arginyl-tRNA(Arg). ATP + L-Arginine + tRNA(Arg) <=> AMP + Diphosphate + L-Arginyl-tRNA(Arg) (R03646, EC 6.1.1.19). Catalysed by arginyl-tRNA synthetase: RARS1 (115838787), RARS2 (115854827).
* L-Asparagine => L-Asparaginyl-tRNA(Asn). ATP + L-Asparagine + tRNA(Asn) <=> AMP + Diphosphate + L-Asparaginyl-tRNA(Asn) (R03648, EC 6.1.1.22). Catalysed by asparaginyl-tRNA synthetase: NARS2 (115841726), NARS1 (115859280).
* L-Asparaginyl-tRNA(Asn) => L-Aspartyl-tRNA(Asn). L-Asparaginyl-tRNA(Asn) + L-Glutamate + Orthophosphate + ADP <=> L-Aspartyl-tRNA(Asn) + L-Glutamine + ATP + H2O (R04212, EC 6.3.5.6). Catalysed by aspartyl-tRNA(Asn)/glutamyl-tRNA(Gln) amidotransferase subunit A: QRSL1 (115866970); aspartyl-tRNA(Asn)/glutamyl-tRNA(Gln) amidotransferase subunit B: GATB (115864480); aspartyl-tRNA(Asn)/glutamyl-tRNA(Gln) amidotransferase subunit C: GATC (115855366).
* L-Cysteine => L-Cysteinyl-tRNA(Cys). ATP + L-Cysteine + tRNA(Cys) <=> AMP + Diphosphate + L-Cysteinyl-tRNA(Cys) (R03650, EC 6.1.1.16). Catalysed by cysteinyl-tRNA synthetase: CARS1 (115840397), CARS2 (115853355).
* L-Glutamine => Glutaminyl-tRNA. ATP + L-Glutamine + tRNA(Gln) <=> AMP + Diphosphate + Glutaminyl-tRNA (R03652, EC 6.1.1.18). Catalysed by glutaminyl-tRNA synthetase: QARS1 (115858831).
* Glutaminyl-tRNA => L-Glutamyl-tRNA(Gln). Glutaminyl-tRNA + L-Glutamate + Orthophosphate + ADP <=> L-Glutamyl-tRNA(Gln) + L-Glutamine + ATP + H2O (R03905, EC 6.3.5.7). Catalysed by aspartyl-tRNA(Asn)/glutamyl-tRNA(Gln) amidotransferase subunit A: QRSL1; aspartyl-tRNA(Asn)/glutamyl-tRNA(Gln) amidotransferase subunit B: GATB; aspartyl-tRNA(Asn)/glutamyl-tRNA(Gln) amidotransferase subunit C: GATC.
* Glycine => Glycyl-tRNA(Gly). ATP + Glycine + tRNA(Gly) <=> AMP + Diphosphate + Glycyl-tRNA(Gly) (R03654, EC 6.1.1.14). Catalysed by glycyl-tRNA synthetase: GARS1 (115853798).
* L-Histidine => L-Histidyl-tRNA(His). ATP + L-Histidine + tRNA(His) <=> AMP + Diphosphate + L-Histidyl-tRNA(His) (R03655, EC 6.1.1.21). Catalysed by histidyl-tRNA synthetase: 115860022, HARS1 (115860024).
* L-Isoleucine => L-Isoleucyl-tRNA(Ile). ATP + L-Isoleucine + tRNA(Ile) <=> AMP + Diphosphate + L-Isoleucyl-tRNA(Ile) (R03656, EC 6.1.1.5). Catalysed by isoleucyl-tRNA synthetase: IARS1 (115847446), IARS2 (115859421).
* L-Leucine => L-Leucyl-tRNA. ATP + L-Leucine + tRNA(Leu) <=> AMP + Diphosphate + L-Leucyl-tRNA (R03657, EC 6.1.1.4). Catalysed by leucyl-tRNA synthetase: LARS1 (115844247), LARS2 (115846568).
* L-Lysine => L-Lysyl-tRNA. ATP + L-Lysine + tRNA(Lys) <=> AMP + Diphosphate + L-Lysyl-tRNA (R03658, EC 6.1.1.6). Catalysed by lysyl-tRNA synthetase, class II: KARS1 (115856794).
* L-Methionine => L-Methionyl-tRNA. ATP + L-Methionine + tRNA(Met) <=> AMP + Diphosphate + L-Methionyl-tRNA (R03659, EC 6.1.1.10). Catalysed by methionyl-tRNA synthetase: MARS2 (115852619), MARS1 (115858557).
* L-Methionyl-tRNA + 10-Formyltetrahydrofolate <=> Tetrahydrofolate + N-Formylmethionyl-tRNA (R03940, EC 2.1.2.9). Catalysed by methionyl-tRNA formyltransferase: MTFMT (115862914).
* L-Phenylalanine => L-Phenylalanyl-tRNA(Phe). ATP + L-Phenylalanine + tRNA(Phe) <=> AMP + Diphosphate + L-Phenylalanyl-tRNA(Phe) (R03660, EC 6.1.1.20). Catalysed by phenylalanyl-tRNA synthetase alpha chain: FARSA (115865284), FARS2 (115866185); phenylalanyl-tRNA synthetase beta chain: FARSB (115841994).
* L-Proline => L-Prolyl-tRNA(Pro). ATP + L-Proline + tRNA(Pro) <=> AMP + Diphosphate + L-Prolyl-tRNA(Pro) (R03661, EC 6.1.1.15). Catalysed by prolyl-tRNA synthetase: PARS2 (115860453); bifunctional glutamyl/prolyl-tRNA synthetase: EPRS1 (115859417).
* L-Serine => L-Seryl-tRNA(Ser). ATP + L-Serine + tRNA(Ser) <=> AMP + Diphosphate + L-Seryl-tRNA(Ser) (R03662, EC 6.1.1.11). Catalysed by seryl-tRNA synthetase: SARS1 (115859681), SARS2 (115862460).
* L-Threonine => L-Threonyl-tRNA(Thr). ATP + L-Threonine + tRNA(Thr) <=> AMP + Diphosphate + L-Threonyl-tRNA(Thr) (R03663, EC 6.1.1.3). Catalysed by threonyl-tRNA synthetase: TARS1 (115845565), TARS2 (115846952), TARS3 (115864558).
* L-Tryptophan => L-Tryptophanyl-tRNA(Trp). ATP + L-Tryptophan + tRNA(Trp) <=> AMP + Diphosphate + L-Tryptophanyl-tRNA(Trp) (R03664, EC 6.1.1.2). Catalysed by tryptophanyl-tRNA synthetase: WARS2 (115859831), WARS1 (115867233).
* L-Valine => L-Valyl-tRNA(Val). ATP + L-Valine + tRNA(Val) <=> AMP + Diphosphate + L-Valyl-tRNA(Val) (R03665, EC 6.1.1.9). Catalysed by valyl-tRNA synthetase: VARS1 (115849389), VARS2 (115849628).
* L-Aspartate => L-Aspartyl-tRNA(Asp). tRNA(Asp) + L-Aspartate + ATP <=> L-Aspartyl-tRNA(Asp) + Diphosphate + AMP (R05577, EC 6.1.1.12). Catalysed by aspartyl-tRNA synthetase: DARS2 (115863029); aspartyl-tRNA synthetase: DARS1 (115867072).
* L-Glutamate => L-Glutamyl-tRNA(Glu). tRNA(Glu) + L-Glutamate + ATP <=> L-Glutamyl-tRNA(Glu) + Diphosphate + AMP (R05578, EC 6.1.1.17). Catalysed by glutamyl-tRNA synthetase: EARS2 (115861097); bifunctional glutamyl/prolyl-tRNA synthetase: EPRS1.
* L-Serine => L-Seryl-tRNA(Sec). ATP + L-Serine + tRNA(Sec) <=> AMP + Diphosphate + L-Seryl-tRNA(Sec) (R08218, EC 6.1.1.11). Catalysed by seryl-tRNA synthetase: SARS1, SARS2.
* L-Seryl-tRNA(Sec) => O-Phosphoseryl-tRNA(Sec). L-Seryl-tRNA(Sec) + ATP <=> O-Phosphoseryl-tRNA(Sec) + ADP (R08223, EC 2.7.1.164). Catalysed by O-phosphoseryl-tRNA(Sec) kinase: PSTK (115839803).
* O-Phosphoseryl-tRNA(Sec) => L-Selenocysteinyl-tRNA(Sec). O-Phosphoseryl-tRNA(Sec) + Selenophosphoric acid + H2O <=> L-Selenocysteinyl-tRNA(Sec) + 2 Orthophosphate (R08224, EC 2.9.1.2). Catalysed by O-phospho-L-seryl-tRNASec:L-selenocysteinyl-tRNA synthase: SEPSECS (115839915).

Name of this pathway: Aminoacyl-tRNA biosynthesis - Globicephala melas (long-finned pilot whale)
KEGG pathway gmf00970
Class: Genetic Information Processing > Translation
